Organism: Campylorhamphus procurvoides. Proteins placed by automatic annotation (unreviewed entries).

Member: tRNA(Phe) 7-[(3-amino-3-carboxypropyl)-4-demethylwyosine(37)-N(4)]-methyltransferase (EC 2.1.1.282). Genes: Tyw3 (CAMPRO_R09936, A0A851N0V7)
  4-demethyl-7-[(3S)-3-amino-3-carboxypropyl]wyosine(37) in tRNA(Phe) + S-adenosyl-L-methionine = 7-[(3S)-3-amino-3-carboxypropyl]wyosine(37) in tRNA(Phe) + S-adenosyl-L-homocysteine + H(+) [RHEA:36635]
Member: tRNA(Phe) {7-[3-amino-3-(methoxycarbonyl)propyl]wyosine(37)-N}-methoxycarbonyltransferase (EC 2.3.1.231); tRNA(Phe) [7-(3-amino-3-carboxypropyl)wyosine(37)-O]-methyltransferase (EC 2.1.1.290). Genes: Lcmt2 (CAMPRO_R05826, A0A851MXF6)
  7-[(3S)-(3-amino-3-methoxycarbonyl)propyl]wyosine(37) in tRNA(Phe) + S-adenosyl-L-methionine + CO2 = wybutosine(37) in tRNA(Phe) + S-adenosyl-L-homocysteine + 2 H(+) [RHEA:37119]
  7-[(3S)-3-amino-3-carboxypropyl]wyosine(37) in tRNA(Phe) + S-adenosyl-L-methionine = 7-[(3S)-(3-amino-3-methoxycarbonyl)propyl]wyosine(37) in tRNA(Phe) + S-adenosyl-L-homocysteine [RHEA:36903]
Other members. Genes: Tyw1 (CAMPRO_R05903, A0A851MQL0)

Pathway: wybutosine-tRNA(Phe) biosynthesis (trna modification) in Campylorhamphus procurvoides.
